MapMan bin: Nucleotide metabolism > pyrimidines > de novo biosynthesis > UMP synthase (UMPS)
Species: Zea mays
Database: MapMan bin assignment (MapMan store resource 537)
Identifier: 6.2.1.5
Parent bin: Nucleotide metabolism > pyrimidines > de novo biosynthesis

Genes assigned to this bin (3):
- LOC732794 (uncharacterized LOC732794)
- LOC100382013 (uncharacterized LOC100382013)
- LOC100381421 (uncharacterized LOC100381421)
